MapMan bin: Protein biosynthesis > ribosome biogenesis > small ribosomal subunit (SSU) > SSU processome > pre-40S ribosomal subunit nuclear assembly > UtpB module
Species: Beta vulgaris subsp. vulgaris
Database: MapMan bin assignment (MapMan store resource 534)
Identifier: 17.1.3.2.1.3
Parent bin: Protein biosynthesis > ribosome biogenesis > small ribosomal subunit (SSU) > SSU processome > pre-40S ribosomal subunit nuclear assembly
Child terms with annotated genes: Protein biosynthesis > ribosome biogenesis > small ribosomal subunit (SSU) > SSU processome > pre-40S ribosomal subunit nuclear assembly > UtpB module > assembly factor (UTP18) (1); Protein biosynthesis > ribosome biogenesis > small ribosomal subunit (SSU) > SSU processome > pre-40S ribosomal subunit nuclear assembly > UtpB module > assembly factor (UTP21) (1); Protein biosynthesis > ribosome biogenesis > small ribosomal subunit (SSU) > SSU processome > pre-40S ribosomal subunit nuclear assembly > UtpB module > assembly factor (UTP12) (1); Protein biosynthesis > ribosome biogenesis > small ribosomal subunit (SSU) > SSU processome > pre-40S ribosomal subunit nuclear assembly > UtpB module > assembly factor (TOZ) (1); Protein biosynthesis > ribosome biogenesis > small ribosomal subunit (SSU) > SSU processome > pre-40S ribosomal subunit nuclear assembly > UtpB module > assembly factor (PWP2/UTP1) (1); Protein biosynthesis > ribosome biogenesis > small ribosomal subunit (SSU) > SSU processome > pre-40S ribosomal subunit nuclear assembly > UtpB module > assembly factor (UTP6) (1)

Protein biosynthesis > ribosome biogenesis > small ribosomal subunit (SSU) > SSU processome > pre-40S ribosomal subunit nuclear assembly > UtpB module > assembly factor (UTP18) (1):
bv5_113920_xtag

Protein biosynthesis > ribosome biogenesis > small ribosomal subunit (SSU) > SSU processome > pre-40S ribosomal subunit nuclear assembly > UtpB module > assembly factor (UTP21) (1):
bv6_143360_wcok

Protein biosynthesis > ribosome biogenesis > small ribosomal subunit (SSU) > SSU processome > pre-40S ribosomal subunit nuclear assembly > UtpB module > assembly factor (UTP12) (1):
bv7_179240_iamf

Protein biosynthesis > ribosome biogenesis > small ribosomal subunit (SSU) > SSU processome > pre-40S ribosomal subunit nuclear assembly > UtpB module > assembly factor (TOZ) (1):
- bv1_012450_wyhf

Protein biosynthesis > ribosome biogenesis > small ribosomal subunit (SSU) > SSU processome > pre-40S ribosomal subunit nuclear assembly > UtpB module > assembly factor (PWP2/UTP1) (1):
- bv9_220060_jpzi

Protein biosynthesis > ribosome biogenesis > small ribosomal subunit (SSU) > SSU processome > pre-40S ribosomal subunit nuclear assembly > UtpB module > assembly factor (UTP6) (1):
bv_005730_gawt
